Pathway: C5-Branched dibasic acid metabolism - Marinibacterium anthonyi
KEGG pathway manh00660
Organism: Marinibacterium anthonyi (Prokaryotes > Bacteria > Alphaproteobacteria > Marinibacterium)
The steps and any description are KEGG's general ones. This genome's genes are matched to them by orthology.
Class: Metabolism > Carbohydrate metabolism

## Isoleucine biosynthesis, pyruvate => 2-oxobutanoate (module M00535, partly present)
Step 1: Pyruvate => (R)-2-Methylmalate. Reaction R07399. No gene is listed for this step.
Step 2: (R)-2-Methylmalate <=> 2-Methylmaleate. (R)-2-Methylmalate <=> 2-Methylmaleate + H2O (R03896, EC 4.2.1.35). Catalysed by 3-isopropylmalate/(R)-2-methylmalate dehydratase large subunit: leuC (LA6_000421); 3-isopropylmalate/(R)-2-methylmalate dehydratase small subunit: leuD (LA6_000404).
Step 3: 2-Methylmaleate <=> D-erythro-3-Methylmalate. 2-Methylmaleate + H2O <=> D-erythro-3-Methylmalate (R03898, EC 4.2.1.35). Catalysed by 3-isopropylmalate/(R)-2-methylmalate dehydratase large subunit: leuC; 3-isopropylmalate/(R)-2-methylmalate dehydratase small subunit: leuD.
Step 4: D-erythro-3-Methylmalate <=> 2-Oxobutanoate. 2-Oxobutanoate + CO2 + NADH + H+ <=> D-erythro-3-Methylmalate + NAD+ (R00994, EC 1.1.1.85). Catalysed by 3-isopropylmalate dehydrogenase: leuB (LA6_000398).

## Further reactions
* Pyruvate => Parapyruvate. Parapyruvate <=> 2 Pyruvate (R00008, EC 4.1.3.17). Catalysed by 4-hydroxy-4-methyl-2-oxoglutarate aldolase: galC (LA6_005471).
* Pyruvate => (S)-2-Acetolactate. (S)-2-Acetolactate + CO2 <=> 2 Pyruvate (R00226, EC 2.2.1.6). Catalysed by acetolactate synthase I/II/III large subunit: aruI (LA6_001713), ilvX (LA6_002107), ilvG (LA6_002946), ilvI (LA6_003458), alsS (LA6_004624), budB (LA6_005015); acetolactate synthase I/III small subunit: ilvH (LA6_003460).
* Propanoyl-CoA + Glyoxylate <=> L-erythro-3-Methylmalyl-CoA (R00934, EC 4.1.3.24). Catalysed by malyl-CoA/(S)-citramalyl-CoA lyase: mcl1_1 (LA6_000568), mcl1_2 (LA6_004253).
* L-erythro-3-Methylmalyl-CoA <=> 2-Methylfumaryl-CoA. L-erythro-3-Methylmalyl-CoA <=> 2-Methylfumaryl-CoA + H2O (R05076, EC 4.2.1.148). Catalysed by 2-methylfumaryl-CoA hydratase: LA6_000991.
* Itaconate <=> Itaconyl-CoA. ATP + Itaconate + CoA <=> ADP + Orthophosphate + Itaconyl-CoA (R02404, EC 6.2.1.5). Catalysed by succinyl-CoA synthetase alpha subunit: sucD_1 (LA6_000978), sucD_3 (LA6_005532), sucD_4 (LA6_005538); succinyl-CoA synthetase beta subunit: sucC_1 (LA6_000980), sucC_3 (LA6_005533), sucC_4 (LA6_005539).
* Itaconyl-CoA <=> Itaconate. Succinyl-CoA + Itaconate <=> Succinate + Itaconyl-CoA (R02407, EC 2.8.3.-). Catalysed by itaconate CoA-transferase: frc_4 (LA6_005399).
* (3S)-Citramalyl-CoA <=> Pyruvate. (3S)-Citramalyl-CoA <=> Acetyl-CoA + Pyruvate (R00237, EC 4.1.3.25). Catalysed by malyl-CoA/(S)-citramalyl-CoA lyase: mcl1_1, mcl1_2.
* (S)-2-Methylmalate <=> (3S)-Citramalyl-CoA. Succinyl-CoA + (S)-2-Methylmalate <=> Succinate + (3S)-Citramalyl-CoA (R03154, EC 2.8.3.22). Catalysed by itaconate CoA-transferase: frc_4.
